# augustus_masked-scaffold00363-abinit-gene-1.2 targets (part 3 of 3)

Organism: Castanea mollissima
Source: PlantRegMap

Genes with the motif in their promoter, continued:
g73563, g46282, g63175, maker-scaffold16498-augustus-gene-0.2, augustus_masked-scaffold09237-abinit-gene-0.1, maker-scaffold07227-snap-gene-0.23, g38585, g29820, g65286, g37604, snap_masked-scaffold00963-abinit-gene-0.20, maker-scaffold03923-snap-gene-0.17, g39189, maker-scaffold14815-snap-gene-0.10, augustus_masked-scaffold01037-abinit-gene-0.3, maker-scaffold03279-augustus-gene-0.20, g76621, maker-scaffold00287-snap-gene-1.31, g40794, g48509, g52251, g54953, g26276, g59781, g32448,
maker-scaffold09256-snap-gene-0.13, g43791, g40686, maker-scaffold13540-augustus-gene-0.6, snap_masked-scaffold13943-abinit-gene-0.2, g31835, snap_masked-scaffold00622-abinit-gene-0.48, g20639, augustus_masked-scaffold08384-abinit-gene-0.1, g71730, g60094, maker-scaffold11779-augustus-gene-0.3, g28981, maker-scaffold03380-augustus-gene-0.16, g76300, maker-scaffold00622-snap-gene-0.55, g1497, g1733, g15978, maker-scaffold00418-snap-gene-0.53, g58674, g46213, augustus_masked-scaffold13454-abinit-gene-0.0, g13646, maker-scaffold06703-augustus-gene-0.13,
g31438, g20016, g18946, augustus_masked-scaffold05485-abinit-gene-0.0, g44856, g45258, g54054, g46072, g69081, g58630, g12793, g14462, g3273, g60659, g3767, g2364, g57386, maker-scaffold11149-snap-gene-0.8, maker-scaffold04694-snap-gene-0.21, g1470, maker-scaffold14234-snap-gene-0.6, maker-scaffold08266-augustus-gene-0.18, g34623, g7385, g40971,
g17001, maker-scaffold09048-snap-gene-0.8, maker-scaffold04508-augustus-gene-0.9, maker-scaffold09358-snap-gene-0.9, maker-scaffold17901-snap-gene-0.4, g62355, g36852, augustus_masked-scaffold18279-abinit-gene-0.1, g53991, maker-scaffold03291-augustus-gene-0.16, g25189, g894, snap_masked-scaffold19983-abinit-gene-0.1, g2370, g33759, augustus_masked-scaffold04559-abinit-gene-0.7, g16937, g14915, g11049, augustus_masked-scaffold09251-abinit-gene-0.1, maker-scaffold02295-snap-gene-0.24, augustus_masked-scaffold02485-abinit-gene-0.7, augustus_masked-scaffold11535-abinit-gene-0.2, maker-scaffold02714-augustus-gene-0.27, maker-scaffold18761-augustus-gene-0.3,
g1013, g56822, g10790, g2329, g29222, g13283, g10950, g27756, maker-scaffold06796-augustus-gene-0.12, g4299, augustus_masked-scaffold00098-abinit-gene-0.10, g10047, g59400, snap_masked-scaffold04267-abinit-gene-0.17, g20881, g2745, g55523, maker-scaffold02060-snap-gene-0.43, g63487, augustus_masked-scaffold01291-abinit-gene-0.4, maker-scaffold04420-augustus-gene-0.14, g32230, maker-scaffold01177-snap-gene-0.41, g20021, g13687,
augustus_masked-scaffold16401-abinit-gene-0.0, g48556, maker-scaffold15109-augustus-gene-0.7, g29477, g68976, g25986, maker-scaffold08404-snap-gene-0.14, g30844, maker-scaffold00568-snap-gene-1.9, g40679, g16149, g35683, maker-scaffold11700-augustus-gene-0.4, snap_masked-scaffold41153-abinit-gene-0.1, g61245, g19621, g19290, maker-scaffold00387-augustus-gene-0.22, g75328, g73737, g55490, g35710, snap_masked-scaffold15484-abinit-gene-0.3, augustus_masked-scaffold00182-abinit-gene-1.2, g37372,
g55808, g21466, g18462, maker-scaffold01981-snap-gene-0.29, maker-scaffold00461-augustus-gene-1.8, g17842, g52846, g26172, maker-scaffold00262-snap-gene-1.20, maker-scaffold03176-augustus-gene-0.13, maker-scaffold02886-augustus-gene-0.20, maker-scaffold02891-augustus-gene-0.33, maker-scaffold19609-augustus-gene-0.4, g61008, g26148, maker-scaffold00776-augustus-gene-0.35, g10470, maker-scaffold00091-snap-gene-0.43, g31928, g36737, augustus_masked-scaffold00147-abinit-gene-0.2, g65692, g64179, g34160, g30693,
g55572, g39737, g26338, g4785, g48117, augustus_masked-scaffold03083-abinit-gene-0.11, g45247, snap_masked-scaffold02846-abinit-gene-0.17, g7561, maker-scaffold01674-augustus-gene-0.30, g9380, g29793, maker-scaffold15323-augustus-gene-0.3, maker-scaffold09482-snap-gene-0.6, g66477, g16301, g19460, g69080, g72175, g62014, maker-scaffold13136-augustus-gene-0.5, maker-scaffold03024-augustus-gene-0.21, maker-scaffold01148-augustus-gene-0.40, g55344, g18506,
g42929, maker-scaffold07703-snap-gene-0.8, g41322, augustus_masked-scaffold02054-abinit-gene-0.10, g10350, maker-scaffold04488-snap-gene-0.27, g5965, snap_masked-scaffold02256-abinit-gene-0.18, g2335, augustus_masked-scaffold09191-abinit-gene-0.4, g2729, g32811, maker-scaffold01311-snap-gene-0.31, augustus_masked-scaffold09661-abinit-gene-0.1, g23728, g15824, g23552, g63581, g6421, g27250, maker-scaffold07104-augustus-gene-0.11, g51754, maker-scaffold02346-augustus-gene-0.20, maker-scaffold03129-augustus-gene-0.14, maker-scaffold09092-augustus-gene-0.2,
g59300, g13274, g17711, maker-scaffold04141-snap-gene-0.10, g57691, g62919, g61007, g24186, g33889, g79446, g1937, g9702, g41387, g30337, g72764, g69569, g52403, maker-scaffold00045-snap-gene-1.68, snap_masked-scaffold14441-abinit-gene-0.4, snap_masked-scaffold00423-abinit-gene-0.16, g57125, g75293, maker-scaffold11497-augustus-gene-0.7, g2517, g7345,
snap_masked-scaffold06366-abinit-gene-0.18, g44641, maker-scaffold00727-snap-gene-0.48, augustus_masked-scaffold25777-abinit-gene-0.0, maker-scaffold07450-snap-gene-0.16, g69001, g33192, g59037, g4216, maker-scaffold02799-snap-gene-0.24, maker-scaffold01330-snap-gene-0.38, maker-scaffold00258-augustus-gene-1.14, snap_masked-scaffold00291-abinit-gene-0.22, g27137, g29777, snap_masked-scaffold20510-abinit-gene-0.5, g1419, maker-scaffold00671-augustus-gene-0.33, maker-scaffold05355-augustus-gene-0.14, g50878, g62022, g53583, snap_masked-scaffold00126-abinit-gene-1.12, maker-scaffold14744-snap-gene-0.6, maker-scaffold05746-augustus-gene-0.11,
g6457, augustus_masked-scaffold06912-abinit-gene-0.2, g53401, maker-scaffold12503-augustus-gene-0.3, maker-scaffold00363-snap-gene-0.38, g37359, g5662, snap_masked-scaffold00274-abinit-gene-1.12, snap_masked-scaffold09211-abinit-gene-0.8, maker-scaffold14010-snap-gene-0.3, g34504, g51349, g3708, g27983, g29493, g30519, g80274, augustus_masked-scaffold00245-abinit-gene-0.0, g33742, snap_masked-scaffold00312-abinit-gene-0.41, augustus_masked-scaffold10133-abinit-gene-0.5, maker-scaffold15087-augustus-gene-0.8, g60201, g56212, g30359,
maker-scaffold06629-snap-gene-0.9, maker-scaffold02051-augustus-gene-0.10, g4285, maker-scaffold02994-augustus-gene-0.11, g12151, maker-scaffold05696-augustus-gene-0.20, g25510, augustus_masked-scaffold09370-abinit-gene-0.3, g40852, snap_masked-scaffold01354-abinit-gene-0.23, g22630, maker-scaffold00392-augustus-gene-0.38, g31828, g49334, maker-scaffold04983-snap-gene-0.23, g27376, g63736, g10093, g58114, g51953, g17590, g39445, maker-scaffold08222-augustus-gene-0.10, g24360, g16745,
g63079, g62841, maker-scaffold01328-snap-gene-0.25, g40648, snap_masked-scaffold01169-abinit-gene-0.24, snap_masked-scaffold22368-abinit-gene-0.3, snap_masked-scaffold02069-abinit-gene-0.11, g60621, maker-scaffold04929-augustus-gene-0.16, g56514, augustus_masked-scaffold01127-abinit-gene-0.4, g58647, g34258, g36599, augustus_masked-scaffold16692-abinit-gene-0.0, augustus_masked-scaffold00834-abinit-gene-0.10, g43263, g63137, augustus_masked-scaffold07128-abinit-gene-0.2, g16803, g4914, g27141, g7987, g39599, g63729,
g30335, g4477, g16643, maker-scaffold05865-augustus-gene-0.9, augustus_masked-scaffold02891-abinit-gene-0.8, augustus_masked-scaffold08127-abinit-gene-0.2, g29333, g51422, g3988, g58279, g9461, g11876, g26814, g24351, g14047, g64124, maker-scaffold01419-snap-gene-0.31, maker-scaffold00045-snap-gene-1.66, g53140, g44038, g72108, g14942, g57929, g7508, maker-scaffold16869-snap-gene-0.7,
maker-scaffold05071-augustus-gene-0.17, g24102, snap_masked-scaffold00622-abinit-gene-0.32, g59311, snap_masked-scaffold10547-abinit-gene-0.3, g49506, g25495, g52452, g78254, maker-scaffold04450-augustus-gene-0.14, g26869, g76758, g27654, g12162, g38929, g38460, g50616, g13362, g34396, g9390, g51217, g45123, g23978, maker-scaffold12868-snap-gene-0.6, g30801,
maker-scaffold12796-snap-gene-0.5, g1123, g8110, g64480, snap_masked-scaffold00409-abinit-gene-0.17, g72225, g62184, g39545, g20822, snap_masked-scaffold11610-abinit-gene-0.3, g7044, augustus_masked-scaffold05095-abinit-gene-0.4, g33543, maker-scaffold07232-augustus-gene-0.13, augustus_masked-scaffold16548-abinit-gene-0.1, maker-scaffold03065-snap-gene-0.20, g37102, g39432, maker-scaffold09914-snap-gene-0.6, g40742, g56849, g55566, g43822, g9722, g13133,
augustus_masked-scaffold03391-abinit-gene-0.5, g54519, g37522, g15793, g48859, augustus_masked-scaffold00207-abinit-gene-0.3, maker-scaffold05081-snap-gene-0.16, g66965, g30781, maker-scaffold00309-augustus-gene-0.39, g8412, g8327, snap_masked-scaffold05000-abinit-gene-0.11, maker-scaffold31759-augustus-gene-0.2, g73266, g16695, maker-scaffold02463-augustus-gene-0.31, g40881, g14570, g11183, g53993, maker-scaffold02582-snap-gene-0.33, maker-scaffold04319-augustus-gene-0.8, g4652, g47024,
g75450, snap_masked-scaffold04160-abinit-gene-0.9, maker-scaffold03205-augustus-gene-0.24, maker-scaffold04942-augustus-gene-0.14, g61159, g41545, g52615, g18598, g2924, g39849, g9566, g25099, maker-scaffold08276-snap-gene-0.20, g69779, maker-scaffold00877-snap-gene-0.37, g75050, snap_masked-scaffold02946-abinit-gene-0.12, maker-scaffold13666-snap-gene-0.11, maker-scaffold07216-augustus-gene-0.9, augustus_masked-scaffold14918-abinit-gene-0.0, maker-scaffold37313-augustus-gene-0.2, g67891, g28251, maker-scaffold02533-snap-gene-0.31, augustus_masked-scaffold17672-abinit-gene-0.0,
augustus_masked-scaffold00284-abinit-gene-0.4, g69367, g61516, maker-scaffold05556-augustus-gene-0.12, snap_masked-scaffold03349-abinit-gene-0.22, augustus_masked-scaffold16111-abinit-gene-0.2, g74322, g38400, g17476, snap_masked-scaffold26772-abinit-gene-0.1, g39965, g4533, g2236, snap_masked-scaffold04585-abinit-gene-0.11, maker-scaffold03160-augustus-gene-0.23, maker-scaffold01893-augustus-gene-0.33, g5602, g64264, maker-scaffold09601-augustus-gene-0.10, augustus_masked-scaffold09184-abinit-gene-0.1, g46367, augustus_masked-scaffold16372-abinit-gene-0.0, g61537, g51366, snap_masked-scaffold03357-abinit-gene-0.12,
maker-scaffold00699-snap-gene-0.66, g15172, g19647, snap_masked-scaffold05153-abinit-gene-0.7, g6611, g16711, g63594, augustus_masked-scaffold00530-abinit-gene-0.5, g24023, g40973, snap_masked-scaffold02530-abinit-gene-0.21, maker-scaffold01172-snap-gene-0.41, g2407, g41848, g27260, maker-scaffold04587-snap-gene-0.10, maker-scaffold00042-augustus-gene-1.39, maker-scaffold12668-augustus-gene-0.3, g16090, g15027, g14838, g38960, maker-scaffold03014-snap-gene-0.25, g26592, g10663,
maker-scaffold11293-augustus-gene-0.6, g27552, maker-scaffold02256-snap-gene-0.29, g21917, augustus_masked-scaffold02490-abinit-gene-0.7, g63060, g18231, g70469, g62638, augustus_masked-scaffold00498-abinit-gene-0.4, augustus_masked-scaffold04013-abinit-gene-0.8, g18117, snap_masked-scaffold15757-abinit-gene-0.3, g36762, g20300, g45575, g69809, g29255, g25057, maker-scaffold06097-augustus-gene-0.6, g36687, g33533, g52957, maker-scaffold01129-augustus-gene-0.34, g56564,
snap_masked-scaffold29646-abinit-gene-0.1, g49615, g6032, g1521, g62831, maker-scaffold07752-augustus-gene-0.11, maker-scaffold02392-snap-gene-0.25, g11915, g54920, maker-scaffold02996-augustus-gene-0.18, g30371, g19371, g30420, augustus_masked-scaffold15171-abinit-gene-0.1, g73573, g2584, augustus_masked-scaffold12619-abinit-gene-0.0, maker-scaffold11086-augustus-gene-0.10, maker-scaffold00443-augustus-gene-1.21, maker-scaffold17227-snap-gene-0.3, g13983, g3394, g72022, augustus_masked-scaffold22418-abinit-gene-0.0, g61588,
g33395, g71588, g16217, g71448, g56080, maker-scaffold03181-snap-gene-0.24, maker-scaffold00434-augustus-gene-0.27, maker-scaffold13222-snap-gene-0.5, g11908, g25111, maker-scaffold01955-snap-gene-0.29, maker-scaffold03763-augustus-gene-0.19, g53893, augustus_masked-scaffold04783-abinit-gene-0.0, maker-scaffold10300-snap-gene-0.7, augustus_masked-scaffold01839-abinit-gene-0.4, g19876, g5278, g29386, g42443, maker-scaffold04895-augustus-gene-0.20, g31340, maker-scaffold11336-augustus-gene-0.6, g77097, maker-scaffold03539-snap-gene-0.7,
maker-scaffold01706-snap-gene-0.37, maker-scaffold00137-augustus-gene-0.30, g31182, maker-scaffold10025-augustus-gene-0.6, g51130, g39446, g39523, g75477, maker-scaffold02303-augustus-gene-0.24, maker-scaffold09055-augustus-gene-0.13, g15865, g20964, g72244, g57322, g32005, g48511, maker-scaffold06366-snap-gene-0.28, maker-scaffold28358-augustus-gene-0.0, maker-scaffold01810-augustus-gene-0.23, g9843, g13977, g10937, maker-scaffold00054-augustus-gene-1.46, g24007, g3891,
augustus_masked-scaffold05304-abinit-gene-0.0, maker-scaffold04673-snap-gene-0.16, g13693, g30778, maker-scaffold05785-augustus-gene-0.10, g3295, maker-scaffold00092-augustus-gene-0.39, g13744, g33109, g2661, snap_masked-scaffold26012-abinit-gene-0.1, maker-scaffold14807-augustus-gene-0.9, g46130, g24440, augustus_masked-scaffold04510-abinit-gene-0.5, maker-scaffold10290-snap-gene-0.9, g75723, g33238, g10187, g1799, g54496, maker-scaffold05903-snap-gene-0.24, g34845, g42162, g57047,
g32290, g41920, g44556, g67143, augustus_masked-scaffold00103-abinit-gene-0.1, g29790, snap_masked-scaffold04997-abinit-gene-0.14, augustus_masked-scaffold00271-abinit-gene-1.3, g33497, g17394, g11092, maker-scaffold03843-augustus-gene-0.14, augustus_masked-scaffold13842-abinit-gene-0.0, snap_masked-scaffold00365-abinit-gene-0.17, g43666, g5943, maker-scaffold13618-snap-gene-0.4, g36101, g75184, g43801, augustus_masked-scaffold10267-abinit-gene-0.1, g8413, snap_masked-scaffold13470-abinit-gene-0.8, g14396, g39175,
g28252, g14683, g27998, g35156, g1534, g51061, augustus_masked-scaffold01291-abinit-gene-0.5, maker-scaffold02096-augustus-gene-0.22, g65156, g42113, g55789, g63200, g53682, augustus_masked-scaffold03258-abinit-gene-0.4, g7457, g21503, maker-scaffold00347-snap-gene-0.39, g9459, g67298, g52511, g4356, augustus_masked-scaffold08131-abinit-gene-0.1, augustus_masked-scaffold05670-abinit-gene-0.1, g7144, g55282,
g6984, g59266, g19224, augustus_masked-scaffold00504-abinit-gene-0.7, maker-scaffold00747-snap-gene-0.52, g45953, g9312, maker-scaffold02616-snap-gene-0.26, maker-scaffold00939-snap-gene-0.48, g62496, g5548, g72971, g27786, g53397, g58293, g64291, g17046, g57081, g70699, augustus_masked-scaffold03914-abinit-gene-0.5, g72689, g52423, g3206, g15261, augustus_masked-scaffold13882-abinit-gene-0.1,
g26687, g35904, g25238, g6142, g45641, augustus_masked-scaffold02320-abinit-gene-0.3, g55916, g47603, g55723, g37901, g36518, g66185, g28354, g26464, maker-scaffold12755-snap-gene-0.4, g22291, g22377, g59171, g20805, maker-scaffold09507-snap-gene-0.9, maker-scaffold01157-augustus-gene-0.38, maker-scaffold11408-snap-gene-0.4, g28349, g77816, g34438,
maker-scaffold08054-snap-gene-0.9, g59230, g924, g22129, g35950, g64856, g58856, g72245, augustus_masked-scaffold12198-abinit-gene-0.0, augustus_masked-scaffold01585-abinit-gene-0.7, g5005, maker-scaffold00192-augustus-gene-0.24, maker-scaffold20169-snap-gene-0.10, g60838, g49312, snap_masked-scaffold25438-abinit-gene-0.2, snap_masked-scaffold01592-abinit-gene-0.26, g51539, g26, maker-scaffold26653-snap-gene-0.0, g12957, maker-scaffold02046-snap-gene-0.31, g8025, g41801, snap_masked-scaffold13606-abinit-gene-0.1,
maker-scaffold00587-snap-gene-0.44, g4368, g36977, g72497, g54167, maker-scaffold18588-augustus-gene-0.2, g36755, g29226, augustus_masked-scaffold01104-abinit-gene-0.7, maker-scaffold04472-augustus-gene-0.14, maker-scaffold00204-snap-gene-0.35, g61785, g79875, augustus_masked-scaffold16124-abinit-gene-0.1, maker-scaffold01486-snap-gene-0.28, g65403, maker-scaffold07859-augustus-gene-0.15, g48714, g4854, maker-scaffold01945-augustus-gene-0.30, g24066, g32805, g13793, g26289, g29731,
g14158, g26432, g14253, augustus_masked-scaffold08857-abinit-gene-0.6, g13506, snap_masked-scaffold04187-abinit-gene-0.20, maker-scaffold01709-augustus-gene-0.37, augustus_masked-scaffold14556-abinit-gene-0.0, maker-scaffold24142-augustus-gene-0.2, g17235, g19501, g31788, g23189, maker-scaffold13601-snap-gene-0.5, augustus_masked-scaffold20912-abinit-gene-0.1, g56490, g8174, snap_masked-scaffold01481-abinit-gene-0.20, g10545, g37234, maker-scaffold15622-snap-gene-0.6, g32889, augustus_masked-scaffold03984-abinit-gene-0.8, maker-scaffold04462-snap-gene-0.24, maker-scaffold04520-snap-gene-0.19,
g26809, maker-scaffold00013-snap-gene-0.32, g9936, maker-scaffold00511-snap-gene-0.43, g73424, snap_masked-scaffold00647-abinit-gene-0.34, g69863, snap_masked-scaffold03862-abinit-gene-0.9, maker-scaffold10004-snap-gene-0.12, maker-scaffold11085-augustus-gene-0.9, g39997, maker-scaffold16728-snap-gene-0.3, augustus_masked-scaffold07008-abinit-gene-0.1, maker-scaffold00103-augustus-gene-1.28, augustus_masked-scaffold00209-abinit-gene-0.2, maker-scaffold00818-augustus-gene-0.55, augustus_masked-scaffold18429-abinit-gene-0.0, g36707, g16871, g3867, augustus_masked-scaffold11928-abinit-gene-0.2, g12195, augustus_masked-scaffold11287-abinit-gene-0.1, g16511, maker-scaffold34427-snap-gene-0.6,
g29853, snap_masked-scaffold11763-abinit-gene-0.6, g13140, maker-scaffold05834-augustus-gene-0.19, g31191, maker-scaffold04730-augustus-gene-0.13, g52551, g32573, g68730, maker-scaffold05611-augustus-gene-0.15, g66420, snap_masked-scaffold04630-abinit-gene-0.10, g47789, g55310, g1637, g13853, g52655, augustus_masked-scaffold01904-abinit-gene-0.0, g32534, maker-scaffold07872-snap-gene-0.18, g45238, g55451, maker-scaffold04845-snap-gene-0.8, g31174, g23759,
g79761, g62248, maker-scaffold06177-snap-gene-0.11, g13757, g885, g43332, g6167, g79882, g38184, augustus_masked-scaffold06132-abinit-gene-0.0, g13570, maker-scaffold01565-snap-gene-0.35, maker-scaffold00387-augustus-gene-0.24, g54340, g16269, augustus_masked-scaffold00623-abinit-gene-0.0, maker-scaffold15870-augustus-gene-0.6, augustus_masked-scaffold05964-abinit-gene-0.0, augustus_masked-scaffold26073-abinit-gene-0.0, g25254, maker-scaffold00345-augustus-gene-0.35, g48921, g9973, g55352, maker-scaffold03064-augustus-gene-0.22,
g70012, g45579, augustus_masked-scaffold00970-abinit-gene-0.1, g32342, g38621, g58622, augustus_masked-scaffold01509-abinit-gene-0.1, g62220, maker-scaffold13621-augustus-gene-0.5, maker-scaffold04419-snap-gene-0.24, maker-scaffold03453-snap-gene-0.15, g42828, g30202, g48849, maker-scaffold11358-snap-gene-0.9, g69610, g33661, g44290, g50799, snap_masked-scaffold15132-abinit-gene-0.3, g36947, g18313, g44223, g56838, snap_masked-scaffold01330-abinit-gene-0.18,
g32480, g13345, snap_masked-scaffold39606-abinit-gene-0.1, maker-scaffold02994-augustus-gene-0.10, g11638, g45268, maker-scaffold02877-snap-gene-0.21, maker-scaffold31623-augustus-gene-0.2, g13447, augustus_masked-scaffold00204-abinit-gene-0.6, g59336, maker-scaffold00019-snap-gene-2.16, g32944, g2165, g11557, g32887, maker-scaffold00207-snap-gene-0.26, maker-scaffold09046-augustus-gene-0.3, g45599, g55259, maker-scaffold02005-snap-gene-0.27, g22214, g2912, g53276, augustus_masked-scaffold02128-abinit-gene-0.0,
g31198, g27367, augustus_masked-scaffold11140-abinit-gene-0.0, augustus_masked-scaffold10968-abinit-gene-0.1, g22670, g41064, g48373, g73121, maker-scaffold00470-augustus-gene-0.53, g59504, maker-scaffold05139-augustus-gene-0.5, g70083, augustus_masked-scaffold05080-abinit-gene-0.0, g35268, maker-scaffold00602-augustus-gene-0.55, g3299, g4245, g36926, g17653, g22999, g7105, augustus_masked-scaffold05648-abinit-gene-0.0, g60228, g32982, maker-scaffold06704-snap-gene-0.13,
maker-scaffold05655-augustus-gene-0.10, g28946, g40871, g66978, g16141, maker-scaffold00961-augustus-gene-0.22, g44520, g24182, g4087, maker-scaffold03464-augustus-gene-0.23, g43277, g2346, augustus_masked-scaffold01237-abinit-gene-0.4, g6410, g58398, maker-scaffold02041-augustus-gene-0.38, g12963, g24636, g30072, g39650, augustus_masked-scaffold05803-abinit-gene-0.2, maker-scaffold00333-snap-gene-0.31, g76008, augustus_masked-scaffold21915-abinit-gene-0.0, g31724,
augustus_masked-scaffold23466-abinit-gene-0.0, snap_masked-scaffold00699-abinit-gene-0.39, maker-scaffold06856-augustus-gene-0.16, snap_masked-scaffold30561-abinit-gene-0.2, g67, maker-scaffold31412-augustus-gene-0.2, g52295, g31762, g68820, maker-scaffold05103-snap-gene-0.18, g39871, g21255, g5954, g50187, snap_masked-scaffold01011-abinit-gene-0.32, g8171
